Organism: Oryza sativa Japonica Group
Source: MapMan bin assignment (MapMan store resource 541)

Genes assigned to this bin (1):
- LOC4334633 (protein GRAVITROPIC IN THE LIGHT 1)

MapMan bin: External stimuli response > light > red/far red light > phytochrome-mediated agravitropism > regulatory protein (GIL1)
Identifier: 26.1.1.9.1
Parent bin: External stimuli response > light > red/far red light > phytochrome-mediated agravitropism
